A KEGG organism pathway
Organism: Anopheles marshallii (Eukaryotes > Animals > Insects > Diptera)
The steps and any description are KEGG's general ones. This genome's genes are matched to them by orthology.
Only part of this genome's gene assignments is listed here.

[Reactions]
FMN => FAD. ATP + FMN <=> Diphosphate + FAD (R00161, EC 2.7.7.2). Catalysed by FAD synthetase: 128707134.
FMN => Riboflavin. FMN + H2O <=> Riboflavin + Orthophosphate (R00548, EC 3.1.3.2). Catalysed by lysosomal acid phosphatase: Acph-1 (128709633).
Riboflavin => Reduced riboflavin. Reduced riboflavin + NADP+ <=> Riboflavin + NADPH + H+ (R05707, EC 1.5.1.30). Catalysed by biliverdin reductase / flavin reductase: 128707374.
FAD => FADH2. FAD + NADPH + H+ <=> FADH2 + NADP+ (R09520, EC 1.5.1.30). Catalysed by biliverdin reductase / flavin reductase: 128707374.

The pathway described above: Riboflavin metabolism - Anopheles marshallii
KEGG pathway amrs00740
Class: Metabolism > Metabolism of cofactors and vitamins
